# Cellular respiration > oxidative phosphorylation > cytochrome c oxidase complex > accessory assembly components > component COX19

Organism: Lupinus albus
Source: MapMan bin assignment (PLAZA 5.0)

Genes assigned to this bin (2):
- Lalb_Chr01g0013101
- Lalb_Chr01g0013121

Identifier: 2.4.5.2.7
Parent bin: Cellular respiration > oxidative phosphorylation > cytochrome c oxidase complex > accessory assembly components
